Alanine and Aspartate Metabolism in cyanobacterium PCC 7702
Subsystem of EMBL GEMs cyanobacterium PCC 7702, a genome-scale metabolic model of cyanobacterium PCC 7702. It holds 5 reactions and 8 genes.
The model file names no subsystems; reactions are grouped by the subsystem or pathway that their identifiers have in BiGG, VMH, KEGG or MetaCyc, so a group may be only a fragment of its pathway.

1. Alanine racemase (ALAR), EC 5.1.1.1
   L-Alanine <=> D-Alanine  (cytosol)
   Genes: WP_026101732.1

2. Aspartate semialdehyde dehydrogenase  irreversible (ASADi), EC 1.2.1.11
   4-Phospho-L-aspartate + H+ + NADPH => L-Aspartate 4-semialdehyde + NADP+ + Phosphate  (cytosol)
   Genes: WP_017321476.1

3. L-asparaginase (ASNN), EC 3.5.1.38
   L-Asparagine + H2O => L-Aspartate + Ammonium  (cytosol)
   Genes: WP_017323668.1

4. L-aspartate oxidase (ASPO1), EC 1.4.3.2
   L-Aspartate + H2O + O2 => Hydrogen peroxide + Ammonium + Oxaloacetate  (cytosol)
   Genes: WP_017323011.1

5. Aspartate transaminase (ASPTA), EC 2.6.1.1
   2-Oxoglutarate + L-Aspartate <=> L-Glutamate + Oxaloacetate  (cytosol)
   Genes: WP_017320247.1 or WP_017320375.1 or WP_017321634.1 or WP_017323183.1

Genes: WP_026101732.1, WP_017321476.1, WP_017323668.1, WP_017323011.1, WP_017320247.1, WP_017320375.1, WP_017321634.1, WP_017323183.1